Folate biosynthesis - Staphylococcus lugdunensis HKU09-01
KEGG pathway slg00790
Organism: Staphylococcus lugdunensis HKU09-01 (Prokaryotes > Bacteria > Bacilli > Staphylococcus)
Derived from the reference map by orthology, which does not show that the pathway is active here.
Class: Metabolism > Metabolism of cofactors and vitamins

Tetrahydrofolate biosynthesis, GTP => THF (module M00126, complete in this genome):
1) GTP => Formamidopyrimidine nucleoside triphosphate. GTP + H2O <=> Formamidopyrimidine nucleoside triphosphate (R00428, EC 3.5.4.16). Catalysed by GTP cyclohydrolase IB: SLGD_02318.
2) Formamidopyrimidine nucleoside triphosphate => 2,5-Diaminopyrimidine nucleoside triphosphate. Formamidopyrimidine nucleoside triphosphate + H2O <=> 2,5-Diaminopyrimidine nucleoside triphosphate + Formate (R05046, EC 3.5.4.16). Catalysed by GTP cyclohydrolase IB: SLGD_02318.
3) 2,5-Diaminopyrimidine nucleoside triphosphate <=> 2,5-Diamino-6-(5'-triphosphoryl-3',4'-trihydroxy-2'-oxopentyl)-amino-4-oxopyrimidine (R05048, EC 3.5.4.16). Catalysed by GTP cyclohydrolase IB: SLGD_02318.
4) 2,5-Diamino-6-(5'-triphosphoryl-3',4'-trihydroxy-2'-oxopentyl)-amino-4-oxopyrimidine => 7,8-Dihydroneopterin 3'-triphosphate. 7,8-Dihydroneopterin 3'-triphosphate + H2O <=> 2,5-Diamino-6-(5'-triphosphoryl-3',4'-trihydroxy-2'-oxopentyl)-amino-4-oxopyrimidine (R04639, EC 3.5.4.16). Catalysed by GTP cyclohydrolase IB: SLGD_02318.
5) 7,8-Dihydroneopterin 3'-triphosphate => Dihydroneopterin phosphate. Reaction R04638. No gene is listed for this step.
6) Dihydroneopterin phosphate => 7,8-Dihydroneopterin. Reaction R04621. No gene is listed for this step.
- Alternative to steps 5-6: 7,8-Dihydroneopterin 3'-triphosphate => 7,8-Dihydroneopterin. 7,8-Dihydroneopterin 3'-triphosphate + 3 H2O <=> 7,8-Dihydroneopterin + 3 Orthophosphate (R04620, EC 3.1.3.1). Catalysed by alkaline phosphatase: SLGD_00339.
7) 7,8-Dihydroneopterin => 6-(Hydroxymethyl)-7,8-dihydropterin. 7,8-Dihydroneopterin <=> Glycolaldehyde + 6-(Hydroxymethyl)-7,8-dihydropterin (R03504, EC 4.1.2.25). Catalysed by 7,8-dihydroneopterin aldolase/epimerase/oxygenase: SLGD_02393.
8) 6-(Hydroxymethyl)-7,8-dihydropterin => 6-Hydroxymethyl-7,8-dihydropterin diphosphate. ATP + 6-(Hydroxymethyl)-7,8-dihydropterin <=> AMP + 6-Hydroxymethyl-7,8-dihydropterin diphosphate (R03503, EC 2.7.6.3). Catalysed by 2-amino-4-hydroxy-6-hydroxymethyldihydropteridine diphosphokinase: SLGD_02392.
9) From the product of step 7: 6-(Hydroxymethyl)-7,8-dihydropterin => Dihydropteroate. 6-(Hydroxymethyl)-7,8-dihydropterin + 4-Aminobenzoate <=> Dihydropteroate + H2O (R03066, EC 2.5.1.15). Catalysed by dihydropteroate synthase: SLGD_02394.
10) From the product of step 8: 6-Hydroxymethyl-7,8-dihydropterin diphosphate => Dihydropteroate. 6-Hydroxymethyl-7,8-dihydropterin diphosphate + 4-Aminobenzoate <=> Diphosphate + Dihydropteroate (R03067, EC 2.5.1.15). Catalysed by dihydropteroate synthase: SLGD_02394.
11) Dihydropteroate => Dihydrofolate. ATP + Dihydropteroate + L-Glutamate <=> ADP + Orthophosphate + Dihydrofolate (R02237, EC 6.3.2.12, 6.3.2.17). Catalysed by dihydrofolate synthase / folylpolyglutamate synthase: SLGD_01266.
12) Dihydrofolate <=> Tetrahydrofolate. Tetrahydrofolate + NAD+ <=> Dihydrofolate + NADH + H+ (R00936, EC 1.5.1.3). Catalysed by dihydrofolate reductase: SLGD_01519. Alternatively: Tetrahydrofolate + NADP+ <=> Dihydrofolate + NADPH + H+ (R00939, EC 1.5.1.3). Catalysed by dihydrofolate reductase: SLGD_01519.

PreQ1 biosynthesis, GTP => 7-Aminomethyl-7-deazaguanine (module M00988, complete in this genome):
1) GTP => Formamidopyrimidine nucleoside triphosphate. Reaction R00428 (SLGD_02318), as in step 1 of module M00126.
2) Formamidopyrimidine nucleoside triphosphate => 2,5-Diaminopyrimidine nucleoside triphosphate. Reaction R05046 (SLGD_02318), as in step 2 of module M00126.
3) 2,5-Diaminopyrimidine nucleoside triphosphate => 2,5-Diamino-6-(5'-triphosphoryl-3',4'-trihydroxy-2'-oxopentyl)-amino-4-oxopyrimidine. Reaction R05048 (SLGD_02318), as in step 3 of module M00126.
4) 2,5-Diamino-6-(5'-triphosphoryl-3',4'-trihydroxy-2'-oxopentyl)-amino-4-oxopyrimidine => 7,8-Dihydroneopterin 3'-triphosphate. Reaction R04639 (SLGD_02318), as in step 4 of module M00126.
5) 7,8-Dihydroneopterin 3'-triphosphate => 6-Carboxy-5,6,7,8-tetrahydropterin. 7,8-Dihydroneopterin 3'-triphosphate + H2O <=> 6-Carboxy-5,6,7,8-tetrahydropterin + Acetaldehyde + Triphosphate (R09959, EC 4.1.2.50). Catalysed by 6-pyruvoyltetrahydropterin/6-carboxytetrahydropterin synthase: SLGD_00250, SLGD_02123.
6) 6-Carboxy-5,6,7,8-tetrahydropterin => 7-Carboxy-7-carbaguanine. 6-Carboxy-5,6,7,8-tetrahydropterin <=> 7-Carboxy-7-carbaguanine + Ammonia (R10002, EC 4.3.99.3). Catalysed by 7-carboxy-7-deazaguanine synthase: SLGD_02124.
7) 7-Carboxy-7-carbaguanine => 7-Cyano-7-carbaguanine. 2 ATP + Ammonia + 7-Carboxy-7-carbaguanine <=> 2 AMP + 2 Diphosphate + 7-Cyano-7-carbaguanine (R09978, EC 6.3.4.20). Catalysed by 7-cyano-7-deazaguanine synthase: SLGD_02122.
8) 7-Cyano-7-carbaguanine => 7-Aminomethyl-7-carbaguanine. 7-Aminomethyl-7-carbaguanine + 2 NADP+ <=> 7-Cyano-7-carbaguanine + 2 NADPH + 2 H+ (R07605, EC 1.7.1.13). Catalysed by 7-cyano-7-deazaguanine reductase: SLGD_02104.

Molybdenum cofactor biosynthesis, GTP => molybdenum cofactor (module M00880, complete in this genome):
1) GTP => (8S)-3',8-Cyclo-7,8-dihydroguanosine 5'-triphosphate. GTP + S-Adenosyl-L-methionine + Reduced acceptor <=> (8S)-3',8-Cyclo-7,8-dihydroguanosine 5'-triphosphate + 5'-Deoxyadenosine + L-Methionine + Acceptor (R09394, EC 4.1.99.22). Catalysed by GTP 3',8-cyclase: SLGD_00757.
2) (8S)-3',8-Cyclo-7,8-dihydroguanosine 5'-triphosphate => Precursor Z. (8S)-3',8-Cyclo-7,8-dihydroguanosine 5'-triphosphate + H2O <=> Precursor Z + Diphosphate (R11372, EC 4.6.1.17). Catalysed by cyclic pyranopterin monophosphate synthase: SLGD_00751.
3) Precursor Z => Molybdopterin. Precursor Z + 2 Thiocarboxy-[sulfur-carrier protein] <=> Molybdopterin + 2 Sulfur-carrier protein (R09395, EC 2.8.1.12). Catalysed by molybdopterin synthase catalytic subunit: SLGD_00754.
4) Molybdopterin => Adenylated molybdopterin. ATP + Molybdopterin <=> Diphosphate + Adenylated molybdopterin (R09726, EC 2.7.7.75). Catalysed by molybdopterin adenylyltransferase: SLGD_00750.
5) Adenylated molybdopterin => Molybdoenzyme molybdenum cofactor. Adenylated molybdopterin + Molybdate <=> Molybdoenzyme molybdenum cofactor + AMP + H2O (R09735, EC 2.10.1.1). Catalysed by molybdopterin molybdotransferase: SLGD_00752.

Further reactions:
- GTP => 2,5-Diamino-6-(5-phospho-D-ribosylamino)pyrimidin-4(3H)-one. GTP + 4 H2O <=> Formate + 2,5-Diamino-6-(5-phospho-D-ribosylamino)pyrimidin-4(3H)-one + 2 Orthophosphate (R00425, EC 3.5.4.25). Catalysed by 3,4-dihydroxy 2-butanone 4-phosphate synthase / GTP cyclohydrolase II: SLGD_01164.
- 7,8-Dihydroneopterin 3'-triphosphate => 6-Pyruvoyltetrahydropterin. 7,8-Dihydroneopterin 3'-triphosphate <=> 6-Pyruvoyltetrahydropterin + Triphosphate (R04286, EC 4.2.3.12). Catalysed by 6-pyruvoyltetrahydropterin/6-carboxytetrahydropterin synthase: SLGD_00250, SLGD_02123.
- 7,8-Dihydroneopterin => 7,8-Dihydroxanthopterin. 7,8-Dihydroneopterin + Oxygen <=> 7,8-Dihydroxanthopterin + Formate + Glycolaldehyde (R11037, EC 1.13.11.81). Catalysed by 7,8-dihydroneopterin aldolase/epimerase/oxygenase: SLGD_02393.
- 7,8-Dihydroneopterin <=> 7,8-Dihydromonapterin (R11073, EC 5.1.99.8). Catalysed by 7,8-dihydroneopterin aldolase/epimerase/oxygenase: SLGD_02393.
- Dihydrofolate <=> Folate. Dihydrofolate + NAD+ <=> Folate + NADH + H+ (R02235, EC 1.5.1.3). Catalysed by dihydrofolate reductase: SLGD_01519.
- Folate => Tetrahydrofolate. Tetrahydrofolate + 2 NAD+ <=> Folate + 2 NADH + 2 H+ (R00937, EC 1.5.1.3). Catalysed by dihydrofolate reductase: SLGD_01519.
- Tetrahydrofolate <=> THF-L-glutamate. ATP + Tetrahydrofolate + L-Glutamate <=> ADP + Orthophosphate + THF-L-glutamate (R00942, EC 6.3.2.17). Catalysed by dihydrofolate synthase / folylpolyglutamate synthase: SLGD_01266.
- Folate => Tetrahydrofolate. Tetrahydrofolate + 2 NADP+ <=> Folate + 2 NADPH + 2 H+ (R00940, EC 1.5.1.3). Catalysed by dihydrofolate reductase: SLGD_01519.
- Dihydrofolate <=> Folate. Dihydrofolate + NADP+ <=> Folate + NADPH + H+ (R02236, EC 1.5.1.3). Catalysed by dihydrofolate reductase: SLGD_01519.
- 7,8-Dihydrobiopterin => Tetrahydrobiopterin. Tetrahydrobiopterin + NADP+ <=> 7,8-Dihydrobiopterin + NADPH + H+ (R11765, EC 1.5.1.3). Catalysed by dihydrofolate reductase: SLGD_01519.
- Molybdoenzyme molybdenum cofactor => Guanylyl molybdenum cofactor. Molybdoenzyme molybdenum cofactor + GTP <=> Guanylyl molybdenum cofactor + Diphosphate (R11581, EC 2.7.7.77). Catalysed by molybdenum cofactor guanylyltransferase: SLGD_00756.
- Chorismate => 4-Amino-4-deoxychorismate. Chorismate + L-Glutamine <=> 4-Amino-4-deoxychorismate + L-Glutamate (R01716, EC 2.6.1.85). Catalysed by para-aminobenzoate synthetase component II: SLGD_02121; para-aminobenzoate synthetase component I: SLGD_02120.
- 4-Amino-4-deoxychorismate => 4-Aminobenzoate. 4-Amino-4-deoxychorismate <=> 4-Aminobenzoate + Pyruvate (R05553, EC 4.1.3.38). Catalysed by 4-amino-4-deoxychorismate lyase: SLGD_02119.
- THF-polyglutamate <=> THF-polyglutamate. ATP + THF-polyglutamate(n) + L-Glutamate <=> ADP + Orthophosphate + THF-polyglutamate(n+1) (R04241, EC 6.3.2.17). Catalysed by dihydrofolate synthase / folylpolyglutamate synthase: SLGD_01266.

Modules complete in this genome:
- Tetrahydrofolate biosynthesis, GTP => THF (M00126)
- Molybdenum cofactor biosynthesis, GTP => molybdenum cofactor (M00880)
- PreQ1 biosynthesis, GTP => 7-Aminomethyl-7-deazaguanine (M00988)
